Organism: Psychrosphaera aestuarii PSC101, genome GCF_017948405.1 (Gammaproteobacteria); 8 of 8 orthologous groups of one pathway present.

- PlsB, Glycerol-3-phosphate O-acyltransferase (COG2937; EC 2.3.1.15): J9318_RS01770 (WP_210560798.1, 811 aa)
- PlsC, 1-acyl-sn-glycerol-3-phosphate acyltransferase (COG0204; EC 2.3.1.51): J9318_RS02960 (WP_210561061.1, 294 aa), J9318_RS02965 (WP_210561062.1, 296 aa), J9318_RS05030 (WP_210561904.1, 248 aa)
- CdsA, CDP-diglyceride synthetase (COG0575; EC 2.7.7.41): J9318_RS11080 (WP_210559982.1, 288 aa)
- Cls, Phosphatidylserine/phosphatidylglycerophosphate/cardiolipin synthase (COG1502; EC 2.7.8.8): J9318_RS08820 (WP_210559576.1, 445 aa)
- Psd, Phosphatidylserine decarboxylase (COG0688; EC 4.1.1.65): J9318_RS13665 (WP_244731740.1, 289 aa)
- PgsA, Phosphatidylglycerophosphate synthase (COG0558; EC 2.7.8.5): J9318_RS06425 (WP_210562221.1, 197 aa)
- PgpA, Phosphatidylglycerophosphatase A (COG1267; EC 3.1.3.27): J9318_RS06185 (WP_210562182.1, 159 aa)
- PgpB, Membrane-associated phospholipid phosphatase (COG0671; EC 3.1.3.27): J9318_RS13215 (WP_210560348.1, 177 aa)

Pathway or system: Phospholipid biosynthesis.
